AGORA2 Myroides odoratimimus PR63039: Glyoxylate and dicarboxylate metabolism
Organism: Myroides odoratimimus PR63039
3 reactions and 3 genes.
Reactions are grouped by the subsystem they have in other AGORA2 strains.

reaction | equation | compartment | EC | gene rule | PMID
GLFRDO: glu-L[c]:ferredoxin oxidoreductase (transaminating) | Oxidized ferredoxin + 2 L-glutamate <-> 2-Oxoglutarate + Reduced ferredoxin + L-glutamine | cytoplasm | 1.4.7.1 | Myroides_odoratimimus_PR63039__.RAST.CDS.1987 | -
GLXO1: Glyoxylate Oxidase | glyoxylate + H2O + NAD+ -> 2 H+ + NADH + oxalate(2-) | cytoplasm | - | Myroides_odoratimimus_PR63039__.RAST.CDS.2615 | -
PGLYCP: Phosphoglycolate Phosphatase | 2-phosphonatoglycolate(3-) + H2O -> glycolate + phosphate | cytoplasm | 3.1.3.18 | Myroides_odoratimimus_PR63039__.RAST.CDS.2208 | -